Ceriporiopsis (Gelatoporia) subvermispora B (Cersu1)
====================================================

Carbohydrate-active enzymes of this genome, by CAZy family (JGI protein ids).
Taxonomy ID: 42742
Lineage: cellular organisms; Eukaryota; Opisthokonta; Fungi; Dikarya; Basidiomycota; Agaricomycotina; Agaricomycetes; Agaricomycetes incertae sedis; Polyporales; Gelatoporiaceae; Gelatoporia
PMID: 22434909
Glycoside Hydrolases (GH) in 179 proteins; GlycosylTransferases (GT) in 76 proteins; Polysaccharide Lyases (PL) in 10 proteins; Carbohydrate Esterases (CE) in 16 proteins; Auxiliary Activitys (AA) in 65 proteins; Carbohydrate-Binding Modules (CBM) in 38 proteins

GH1
  83802
  116651
  86259
GH2
  80500
  111766
  117774
  117829
GH3
  111694
  116563
  117120
  117333
  118496
  110246
GH5
  115728
  146392
  147790
  112576
  48281
  114663
  114676
  115721
  158659
  141523
  118349
  118607
  118957
  59432
  25674
GH7
  109983
GH7+CBM1
  89943
  136606
GH10
  116326
  53412
  85545
GH11+CBM1
  121827
GH12
  111819
  34428
GH13
  113851
  93449
  87750
GH13+CBM20
  156021
GH13+GH133
  104322
GH13+GT5
  82642
GH15
  80925
GH15+CBM20
  81122
  112301
GH16
  79076
  110081
  42138
  131351
  131975
  111961
  112917
  83457
  52547
  115667
  115961
  115963
  85688
  116743
  158129
  117060
  56421
  119763
  109416
  89095
  163544
  92803
  95552
GH17
  86746
  144176
  126980
GH18
  111380
  150438
  114558
  114660
  54938
  98773
  119687
  110895
  71744
  47015
  87079
GH18+CBM5
  156357
  117490
  79251
GH20
  90967
  150235
  111955
GH23
  104550
GH25
  92660
GH27
  110265
  114492
  85281
  85285
GH28
  75172
  75795
  145765
  65679
  114853
  116013
GH30
  81140
GH31
  109853
  109854
  135553
  158616
  119754
GH35
  110070
GH37
  111910
  117479
GH38
  87744
GH43
  81178
  111990
GH45
  72466
  82023
  50837
GH47
  110865
  111652
  112544
  85426
GH51
  162360
  139314
GH53
  91809
  62991
  61145
  61193
  27988
  101748
GH55
  104936
  83327
GH63
  113829
GH71
  112199
GH72+CBM43
  110212
GH74+CBM1
  79435
GH78
  54416
GH79
  111435
  80796
  92757
  136271
  116471
  107011
  163488
  96859
GH85
  149822
GH88
  86532
GH89
  118617
  118618
GH92
  111711
  114291
  114626
GH95
  115143
GH115
  113951
  139624
GH125
  80185
GH127
  88153
GH128
  111165
  118787
  131750
GH135
  125859
  76298
GH152
  155185
  51406
  95144
GH154
  114450
GH195
  110033
GHnc
  111905
  135811
  123434
  115919
GT1
  122177
  67293
  90212
  112295
  48173
  83676
  105794
GT2
  110822
  110916
  80501
  46010
  113023
  50646
  114869
  115459
  125074
  125127
  21427
  118696
  119085
  95004
  101114
GT3
  66259
GT4
  150231
  116932
  158720
  86589
GT8
  102294
  114451
  116089
  87629
  118357
  118358
GT15
  115956
  115964
GT20
  116417
  107076
  89195
GT21
  129167
GT22
  110408
  113632
  95127
GT24
  118826
GT31
  129416
GT32
  131048
  65581
GT33
  109856
GT35
  116670
GT39
  112647
  113237
  59383
GT41
  110599
GT48
  48098
  114646
  26122
GT49
  98715
GT50
  153043
GT57
  111204
  81190
GT58
  105035
GT59
  110124
GT66
  112676
GT69
  123965
GT76
  59043
GT90
  114877
GTnc
  90028
  90589
  114243
  115155
  115957
  115962
  77061
  119278
  119455
  93273
PL8
  110559
  110561
PL14
  114570
  55459
  57728
  55494
PL35
  110490
PL38
  114842
  102168
PL42
  115715
CE1
  100831
CE4
  149041
  112948
  110208
CE8
  150302
  111979
CE9
  118257
CE15
  118322
  21396
CE16
  157395
  107901
  113281
CEnc
  49893
  99099
AA1
  137686
  84170
  88089
  115068
  115063
  108852
  51376
  116938
  118801
AA2
  99382
  124076
  94398
  114076
  49863
  157986
  114036
  50297
  139965
  112162
  143390
  117436
  105539
  116608
  50686
  114041
  118677
  83438
AA3
  47053
  116159
  115252
  79287
  84557
  91114
  105302
  107938
  117387
  87836
  118493
  84544
  137959
  86745
  80773
  139982
  86996
  117749
  84404
  73736
AA3+AA3
  91113
AA5
  48364
  115979
  155904
AA8+AA3
  84792
AA8+CBM1
  113628
AA9
  124745
  46564
  85414
  85474
  78941
  115696
AA9+CBM1
  66688
  89533
  89534
AA14
  145210
  67654
CBM1+CE1
  68569
CBM1+CE16
  87580
CBM1+GH10
  67561
  97858
  59733
CBM1+GH5
  79557
  94795
  117046
CBM1+GH6
  72777
CBM12
  81386
CBM13
  119987
  100632
  97606
  117217
  117225
  125532
CBM18+GH16
  85343
CBM20
  93447
CBM21
  90893
  97595
CBM48+GH13
  111515
CBM50
  118634
CBMnc
  112082